Transport, extracellular in Spiroplasma apis B31
Subsystem of EMBL GEMs Spiroplasma apis B31, a genome-scale metabolic model of Spiroplasma apis B31. It holds 31 reactions and 6 genes.
The model file names no subsystems; reactions are grouped by the subsystem or pathway that their identifiers have in BiGG, VMH, KEGG or MetaCyc, so a group may be only a fragment of its pathway.

1. Acetaldehyde reversible transport
   Acetaldehyde [extracellular space] ⇌ Acetaldehyde [cytosol]
   Genes: none (spontaneous)

2. Acetate reversible transport via proton symport
   Acetate [extracellular space] + H+ [extracellular space] ⇌ Acetate [cytosol] + H+ [cytosol]

3. ARGtiDF
   L-Arginine [extracellular space] ⇌ L-Arginine [cytosol]

4. Benzoate transport (diffusion)
   Benzoate [extracellular space] ⇌ Benzoate [cytosol]
   Genes: none (spontaneous)

5. Choline transport via proton symport
   Choline [extracellular space] + H+ [extracellular space] ⇌ Choline [cytosol] + H+ [cytosol]

6. CO2 transporter via diffusion
   CO2 [extracellular space] ⇌ CO2 [cytosol]
   Genes: none (spontaneous)

7. Deoxycytidine transport in via proton symport
   Deoxycytidine [extracellular space] + H+ [extracellular space] → Deoxycytidine [cytosol] + H+ [cytosol]

8. Ethanolamine transport via diffusion  extracellular
   Ethanolamine [extracellular space] ⇌ Ethanolamine [cytosol]

9. Formate transport via diffusion
   Formate [extracellular space] ⇌ Formate [cytosol]
   Genes: WP_084203605.1

10. Glyceraldehyde facilitated diffusion
   D-Glyceraldehyde [extracellular space] ⇌ D-Glyceraldehyde [cytosol]
   Genes: WP_023788972.1

11. Glycolate transport via proton symport, reversible
   Glycolate [extracellular space] + H+ [extracellular space] ⇌ Glycolate [cytosol] + H+ [cytosol]

12. Glycerol transport via channel
   Glycerol [cytosol] ⇌ Glycerol [extracellular space]
   Genes: WP_023788972.1 or WP_023789493.1

13. Glutathione transport
   Reduced glutathione [extracellular space] → Reduced glutathione [cytosol]

14. Guanine reversible transport via proton symport
   Guanine [extracellular space] + H+ [extracellular space] → Guanine [cytosol] + H+ [cytosol]
   Genes: WP_023789162.1

15. H2O transport via diffusion
   H2O [extracellular space] ⇌ H2O [cytosol]
   Genes: none (spontaneous)

16. H2St
   Hydrogen sulfide [extracellular space] ⇌ Hydrogen sulfide [cytosol]
   Genes: none (spontaneous)

17. HCO3 NAt
   Sodium [extracellular space] + Bicarbonate [extracellular space] ⇌ Bicarbonate [cytosol] + Sodium [cytosol]

18. Hypoxanthine reversible transport via proton symport
   H+ [extracellular space] + Hypoxanthine [extracellular space] → H+ [cytosol] + Hypoxanthine [cytosol]
   Genes: WP_023789162.1

19. Potassium reversible transport  via proton symport
   H+ [extracellular space] + Potassium [extracellular space] → H+ [cytosol] + Potassium [cytosol]
   Genes: WP_023788894.1 and WP_023788895.1

20. LYStiDF
   L-Lysine [extracellular space] ⇌ L-Lysine [cytosol]

21. L methionine reversible transport via proton symport
   H+ [extracellular space] + L-Methionine [extracellular space] ⇌ H+ [cytosol] + L-Methionine [cytosol]

22. Ammonia reversible transport
   Ammonium [extracellular space] ⇌ Ammonium [cytosol]
   Genes: none (spontaneous)

23. NMN transport via NMN glycohydrolase, EC 3.2.2.14
   H2O [cytosol] + NMN [extracellular space] → H+ [cytosol] + Nicotinamide [cytosol] + Alpha-D-Ribose 5-phosphate [cytosol]

24. O2 transport  diffusion
   O2 [extracellular space] ⇌ O2 [cytosol]
   Genes: none (spontaneous)

25. Pantothenate reversible transport via proton symport
   H+ [extracellular space] + (R)-Pantothenate [extracellular space] ⇌ H+ [cytosol] + (R)-Pantothenate [cytosol]

26. Succinate transport via proton symport
   H+ [extracellular space] + Succinate [extracellular space] ⇌ H+ [cytosol] + Succinate [cytosol]

27. Thiamine transport in via proton symport
   H+ [extracellular space] + Thiamin [extracellular space] → H+ [cytosol] + Thiamin [cytosol]

28. Uracil transport via facilated diffusion
   Uracil [extracellular space] ⇌ Uracil [cytosol]

29. Urea transport via facilitate diffusion
   Urea [extracellular space] ⇌ Urea [cytosol]
   Genes: WP_023788972.1

30. Uridine transport in via proton symport
   H+ [extracellular space] + Uridine [extracellular space] → H+ [cytosol] + Uridine [cytosol]

31. Xanthosine transport in via proton symport
   H+ [extracellular space] + Xanthosine [extracellular space] ⇌ H+ [cytosol] + Xanthosine [cytosol]

Genes: WP_084203605.1, WP_023788972.1, WP_023789493.1, WP_023789162.1, WP_023788894.1, WP_023788895.1